Fatty acid biosynthesis in Lactobacillus pasteurii DSM 23907 = CRBIP 24.76

Class: Lipid metabolism. Proteins placed by automatic annotation (unreviewed entries).

Other members. Genes: acpP (BN53_06485, I7KM08)
